Glyoxylate cycle in Carpinus fangiana

Class: Carbohydrate metabolism. Proteins placed by automatic annotation (unreviewed entries).

Sub-pathway: (S)-malate from isocitrate
Step 1 of 2: isocitrate lyase (EC 4.1.3.1). Genes: FH972_021317 (A0A5N6KPC9), FH972_022553 (A0A5N6KSK4), FH972_014429 (A0A5N6RA39)
  D-threo-isocitrate = glyoxylate + succinate [RHEA:13245]
Step 2 of 2: malate synthase (EC 2.3.3.9). Genes: FH972_018868 (A0A5N6RNP4)
  glyoxylate + acetyl-CoA + H2O = (S)-malate + CoA + H(+) [RHEA:18181]
